A KEGG organism pathway
Organism: Paraconexibacter sp. AEG42_29 (Prokaryotes > Bacteria > Actinomycetota > Paraconexibacter)
Derived from the reference map by orthology, which does not show that the pathway is active here.
Only part of this genome's gene assignments is listed here.

Reactions
2-Hydroxy-2,4-pentadienoate => 4-Hydroxy-2-oxopentanoate. 2-Hydroxy-2,4-pentadienoate + H2O <=> 4-Hydroxy-2-oxopentanoate (R02601, EC 4.2.1.80). Catalysed by 2-keto-4-pentenoate hydratase: tesE (DSM112329_00835).
4-Hydroxy-2-oxopentanoate => Pyruvate + Acetaldehyde. Acetaldehyde + Pyruvate <=> 4-Hydroxy-2-oxopentanoate (R00750, EC 4.1.3.39). Catalysed by 4-hydroxy 2-oxovalerate aldolase: DSM112329_00833.

Name of this pathway: Dioxin degradation - Paraconexibacter sp. AEG42_29
KEGG pathway parq00621
Class: Metabolism > Xenobiotics biodegradation and metabolism

Dioxins and dioxin-like compounds, including PCDDs, PCDFs and PCBs, are persistent organic pollutants (POPs) that are resistant to environmental degradation. However, POPs can be degraded by certain microorganisms with acquisition of a novel set of enzymes, such as biphenyl degradation by Paraburkholderia xenovorans LB400 involving four novel enzymes encoded in operon-like structures. DDT, another POP, and carbazol are also known to be degraded in similar pathways.
